Pathway: DNA replication - Pseudomyrmex gracilis (graceful twig ant)
KEGG pathway pgc03030
Organism: Pseudomyrmex gracilis (graceful twig ant) (Eukaryotes > Animals > Insects > Hymenoptera)
Projected from a reference pathway through KEGG orthologs, so not all of it need apply to this organism.
Class: Genetic Information Processing > Replication and repair

## Genes
- Mcm5 (109854426): DNA replication licensing factor Mcm5 [K02209; EC 5.6.2.3]
- Mcm7 (109861091): DNA replication licensing factor Mcm7 [K02210; EC 5.6.2.3]
- dpa (109855488): DNA replication licensing factor MCM4 [K02212; EC 5.6.2.3]
- DNApol-alpha180 (109854131): DNA polymerase alpha catalytic subunit [K02320; EC 2.7.7.7]
- DNApol-alpha73 (109853147): DNA polymerase alpha subunit B [K02321]
- DNApol-epsilon255 (109851666): DNA polymerase epsilon catalytic subunit A [K02324; EC 2.7.7.7]
- DNApol-epsilon58 (109858346): DNA polymerase epsilon subunit 2-like [K02325; EC 2.7.7.7]
- 109863212: DNA polymerase epsilon subunit 2-like [K02325; EC 2.7.7.7]
- Chrac-14 (109863227): DNA polymerase epsilon subunit 3 [K02326; EC 2.7.7.7]
- DNApol-delta (109852795): DNA polymerase delta catalytic subunit [K02327; EC 2.7.7.7]
- Mcm2 (109855246): DNA replication licensing factor Mcm2 [K02540; EC 5.6.2.3]
- Mcm3 (109857749): DNA replication licensing factor Mcm3 [K02541; EC 5.6.2.3]
- Mcm6 (109863801): DNA replication licensing factor Mcm6 [K02542; EC 5.6.2.3]
- DNApol-alpha50 (109864138): DNA primase small subunit [K02684; EC 2.7.7.102]
- mtSSB (109855618): single-strand DNA-binding protein [K03111]
- rnh1 (109858788): ribonuclease H1-like [K03469; EC 3.1.26.4]
- 109858293: DNA polymerase delta subunit 3-like [K03504]
- PolE4 (109855377): DNA polymerase epsilon subunit 4 [K03506; EC 2.7.7.7]
- Fen1 (109855644): flap endonuclease 1 [K04799; EC 3.1.-.-]
- PCNA (109858964): proliferating cell nuclear antigen [K04802]
- RPA2 (109855697): replication factor A2 [K10739]
- Dna2 (109857856): DNA replication ATP-dependent helicase/nuclease DNA2 [K10742; EC 5.6.2.3, 3.1.-.-]
- 109855988: ribonuclease H2 subunit A [K10743; EC 3.1.26.4]
- 109856953: ribonuclease H2 subunit B [K10744]
- 109858119: ribonuclease H2 subunit C [K10745]
- DNAlig1 (109852587): DNA ligase 1 isoform X1 [K10747; EC 6.5.1.1, 6.5.1.6, 6.5.1.7]
- Gnf1 (109852447): replication factor C subunit 1 [K10754]
- RfC4 (109852137): replication factor C subunit 2 [K10755]
- 109863423: replication factor C subunit 4 [K10755]
